GMP biosynthesis in Chaetomium globosum CBS 148.51

Class: Purine metabolism. Proteins placed by automatic annotation (unreviewed entries).

Sub-pathway: GMP from XMP (L-Gln route)
Step 1 of 1: GMP synthase (glutamine-hydrolyzing) (EC 6.3.5.2). Genes: CHGG_04193 (Q2H203)
  XMP + L-glutamine + ATP + H2O = GMP + L-glutamate + AMP + diphosphate + 2 H(+) [RHEA:11680]
